Steroid degradation - Vitreoscilla filiformis
KEGG pathway vff00984
Organism: Vitreoscilla filiformis (Prokaryotes > Bacteria > Betaproteobacteria > Vitreoscilla)
The steps and any description are KEGG's general ones. This genome's genes are matched to them by orthology.
Class: Metabolism > Xenobiotics biodegradation and metabolism

## Reactions
* 3-[(3aS,4S,5R,7aS)-5-Hydroxy-7a-methyl-1-oxooctahydro-1H-inden-4-yl]-3-oxopropanoyl-CoA => Acetyl-CoA + (3aS,4S,5R,7aS)-5-Hydroxy-7a-methyl-1-oxooctahydro-1H-indene-4-carboxyl-CoA. 3-[(3aS,4S,5R,7aS)-5-Hydroxy-7a-methyl-1-oxooctahydro-1H-inden-4-yl]-3-oxopropanoyl-CoA + CoA <=> (3aS,4S,5R,7aS)-5-Hydroxy-7a-methyl-1-oxooctahydro-1H-indene-4-carboxyl-CoA + Acetyl-CoA (R13479, EC 2.3.1.16). Catalysed by acetyl-CoA acyltransferase: VITFI_CDS2852.
* 9-Carboxy-6-methyl-3,7-dioxononanoyl-CoA => Acetyl-CoA + 7-Carboxy-4-methyl-5-oxoheptanoyl-CoA. 9-Carboxy-6-methyl-3,7-dioxononanoyl-CoA + CoA <=> 7-Carboxy-4-methyl-5-oxoheptanoyl-CoA + Acetyl-CoA (R13483, EC 2.3.1.16). Catalysed by acetyl-CoA acyltransferase: VITFI_CDS2852.
* (25R)-3-Oxocholest-4-en-26-oyl-CoA <=> (25S)-3-Oxocholest-4-en-26-oyl-CoA (R13462, EC 5.1.99.4). Catalysed by alpha-methylacyl-CoA racemase: VITFI_CDS1172.
* 2-Hydroxy-cis-hex-2,4-dienoate => 4-Hydroxy-2-oxohexanoic acid. 2-Hydroxy-cis-hex-2,4-dienoate + H2O <=> 4-Hydroxy-2-oxohexanoic acid (R05864, EC 4.2.1.132). Catalysed by 2-oxopent-4-enoate/cis-2-oxohex-4-enoate hydratase: VITFI_CDS1370.
* 4-Hydroxy-2-oxohexanoic acid => Pyruvate + Propanal. Propanal + Pyruvate <=> 4-Hydroxy-2-oxohexanoic acid (R05298, EC 4.1.3.43). Catalysed by 4-hydroxy-2-oxovalerate/4-hydroxy-2-oxohexanoate aldolase: VITFI_CDS1376.
* Propanal <=> Propanoyl-CoA. Propanal + NAD+ + CoA <=> Propanoyl-CoA + NADH + H+ (R09097, EC 1.2.1.87). Catalysed by acetaldehyde/propanal dehydrogenase: VITFI_CDS1375.
* 3,24-Dioxocholest-4-en-26-oyl-CoA => Propanoyl-CoA + 3-Oxochol-4-en-24-oyl-CoA. 3,24-Dioxocholest-4-en-26-oyl-CoA + CoA <=> 3-Oxochol-4-en-24-oyl-CoA + Propanoyl-CoA (R13467, EC 2.3.1.16). Catalysed by acetyl-CoA acyltransferase: VITFI_CDS2852.
* 3,22-Dioxochol-4-en-24-oyl-CoA => Acetyl-CoA + 3-Oxopregnene-20-carboxyl-CoA. 3,22-Dioxochol-4-en-24-oyl-CoA + CoA <=> 3-Oxopregnene-20-carboxyl-CoA + Acetyl-CoA (R13471, EC 2.3.1.16). Catalysed by acetyl-CoA acyltransferase: VITFI_CDS2852.
